Organism: Haloechinothrix alba. Proteins placed by automatic annotation (unreviewed entries).

Other members. Genes: SAMN06265360_11373 (A0A238Y4Q7)

Pathway: mycobactin biosynthesis (siderophore biosynthesis) in Haloechinothrix alba.
